# Asthma - Otolemur garnettii (small-eared galago)
KEGG pathway oga05310
Organism: Otolemur garnettii (small-eared galago) (Eukaryotes > Animals > Mammals > Primates)
The steps and any description are KEGG's general ones. This genome's genes are matched to them by orthology.
Class: Human Diseases > Immune disease

## Interactions and regulation (reference wiring, genes placed by orthology)
  Key: -> activation, -| inhibition, => induced expression, =| repressed expression, --- binding, -+- dissociation, ..> indirect effect, -/- lost interaction, ... state change.
  CD40LG -> CD40

## Genes
  TNF (100963613): tumor necrosis factor [K03156]
  CD40 (100943964): tumor necrosis factor receptor superfamily member 5 isoform X1 [K03160]
  CD40LG (100964652): CD40 ligand isoform X1 [K03161]
  IL5 (100955379): interleukin-5 isoform X1 [K05428]
  IL4 (100946038): interleukin-4 isoform X1 [K05430]
  IL9 (100941297): interleukin-9 [K05432]
  IL13 (100946348): interleukin-13 [K05435]
  IL10 (100966466): interleukin-10 [K05443]
  100940711: HLA class II histocompatibility antigen, DP alpha 1 chain [K06752]
  100956803: HLA class II histocompatibility antigen, DRB1-4 beta chain-like [K06752]
  100957117: HLA class II histocompatibility antigen, DRB1-1 beta chain isoform X1 [K06752]
  100957422: HLA class II histocompatibility antigen, DR alpha chain [K06752]
  100957736: SLA class II histocompatibility antigen, DQ haplotype D alpha chain-like [K06752]
  100959019: HLA class II histocompatibility antigen, DM beta chain [K06752]
  100959331: HLA class II histocompatibility antigen, DM alpha chain isoform X1 [K06752]
  100960158: HLA class II histocompatibility antigen, DO alpha chain [K06752]
  100961105: HLA class II histocompatibility antigen, DP beta 1 chain [K06752]
  100966668: HLA class II histocompatibility antigen, DQ beta 1 chain-like isoform X1 [K06752]
  105886937: HLA class II histocompatibility antigen, DO beta chain [K06752]
  FCER1G (100948893): high affinity immunoglobulin epsilon receptor subunit gamma [K07983]
  FCER1A (100957867): high affinity immunoglobulin epsilon receptor subunit alpha [K08089]
  MS4A2 (100962233): high affinity immunoglobulin epsilon receptor subunit beta [K08090]
  111722545: eosinophil cationic protein [K10787; EC 3.1.27.-]
  EPX (100964484): eosinophil peroxidase [K10788; EC 1.11.1.7]
  100952442: C-C motif chemokine 11 [K16597]
